L4m_c (haecon-GEM): Carnitine shuttle (mitochondrial)
Organism: Haemonchus contortus
3 reactions and 5 genes.

reaction | equation | compartment | EC | gene rule | PMID
MAR02732 | CoA + docosahexaenoylcarnitine -> (4Z,7Z,10Z,13Z,16Z,19Z)-docosahexaenoyl-CoA + L-carnitine | mitochondria | 2.3.1.7 | V3C99_012483 | -
MAR02748 | gamma-linolenoylcarnitine [cytosol] + L-carnitine [mitochondria] -> gamma-linolenoylcarnitine [mitochondria] + L-carnitine [cytosol] | several | - | V3C99_005356 or V3C99_009636 or V3C99_014207 or V3C99_016859 | -
MAR02750 | CoA + gamma-linolenoylcarnitine -> gamma-linolenoyl-CoA + L-carnitine | mitochondria | 2.3.1.7 | V3C99_012483 | -

Genes: V3C99_012483, V3C99_005356, V3C99_009636, V3C99_014207, V3C99_016859